MapMan bin: Cell cycle organisation > mitosis and meiosis > metaphase to anaphase transition > Anaphase-Promoting Complex/Cyclosome (APC/C)-dependent ubiquitination > APC/C E3 ubiquitin protein ligase complex > platform subcomplex > component APC1
Species: Schrenkiella parvula
Database: MapMan bin assignment (PLAZA 5.0)
Identifier: 13.3.3.1.1.1.1
Parent bin: Cell cycle organisation > mitosis and meiosis > metaphase to anaphase transition > Anaphase-Promoting Complex/Cyclosome (APC/C)-dependent ubiquitination > APC/C E3 ubiquitin protein ligase complex > platform subcomplex

Genes assigned to this bin (1):
- Sp6g37310
